Organism: Mus musculus (translated from human by orthology)
Modification: phosphorylation
Evidence: text mining, prediction, high-throughput screens or automatic expansion of pathway diagrams; not curated as such by hand; the effect may be indirect

Proteins and sites reported downstream:
- Mapk1: Thr183 [Reactome]; Tyr185 [Reactome]
- Mapk3: Thr203 [Reactome]; Tyr205 [Reactome]

Upstream protein: Dusp9